A KEGG organism pathway
Organism: Lutzomyia longipalpis (Eukaryotes > Animals > Insects > Diptera)
Genes are placed on KEGG's reference pathway by orthology. The organism may not use every step.
Only part of this genome's gene assignments is listed here.

Reaction sequence 1 (genes listed for only part of it)
1. D-Fructose 6-phosphate <=> D-Mannose 6-phosphate. D-Mannose 6-phosphate <=> D-Fructose 6-phosphate (R00772, EC 5.3.1.8). Catalysed by mannose-6-phosphate isomerase: Mpi (129786265).
2. D-Mannose 6-phosphate <=> D-Mannose 1-phosphate (R01818, EC 5.4.2.8). Catalysed by phosphomannomutase: 129788023, 129797710.
3. D-Mannose 1-phosphate => GDP-mannose. Reaction R00885.

Further reactions
* GDP-4-dehydro-6-deoxy-D-mannose => GDP-L-fucose. GDP-L-fucose + NADP+ <=> GDP-4-dehydro-6-deoxy-D-mannose + NADPH + H+ (R05692, EC 1.1.1.271). Catalysed by GDP-L-fucose synthase: Gmer (129791942).
* D-Fructose 6-phosphate => D-Fructose 1,6-bisphosphate. ATP + D-Fructose 6-phosphate <=> ADP + D-Fructose 1,6-bisphosphate (R00756, EC 2.7.1.11). Catalysed by 6-phosphofructokinase 1: Pfk (129793486).
* D-Fructose 1,6-bisphosphate => D-Fructose 6-phosphate. D-Fructose 1,6-bisphosphate + H2O <=> D-Fructose 6-phosphate + Orthophosphate (R00762, EC 3.1.3.11). Catalysed by fructose-1,6-bisphosphatase I: fbp (129790724).
* D-Fructose 1,6-bisphosphate <=> D-Glyceraldehyde 3-phosphate. D-Fructose 1,6-bisphosphate <=> Glycerone phosphate + D-Glyceraldehyde 3-phosphate (R01068, EC 4.1.2.13). Catalysed by fructose-bisphosphate aldolase, class I: Ald1 (129787609).
* D-Glyceraldehyde 3-phosphate <=> Glycerone phosphate (R01015, EC 5.3.1.1). Catalysed by triosephosphate isomerase (TIM): Tpi (129785895).
* beta-D-Fructose 2,6-bisphosphate => D-Fructose 6-phosphate. beta-D-Fructose 2,6-bisphosphate + H2O <=> D-Fructose 6-phosphate + Orthophosphate (R00763, EC 3.1.3.46). Catalysed by 6-phosphofructo-2-kinase / fructose-2,6-biphosphatase 3: 129791057; 6-phosphofructo-2-kinase / fructose-2,6-biphosphatase 2: Pfrx (129796614).
* D-Fructose => D-Fructose 1-phosphate. ATP + D-Fructose <=> ADP + D-Fructose 1-phosphate (R00866, EC 2.7.1.3). Catalysed by ketohexokinase: 129797677.
* D-Fructose 1-phosphate <=> Glycerone phosphate + D-Glyceraldehyde (R02568, EC 4.1.2.13). Catalysed by fructose-bisphosphate aldolase, class I: Ald1.
* D-Glyceraldehyde => D-Glyceraldehyde 3-phosphate. ATP + D-Glyceraldehyde <=> ADP + D-Glyceraldehyde 3-phosphate (R01059, EC 2.7.1.28). Catalysed by triose/dihydroxyacetone kinase / FAD-AMP lyase (cyclizing): 129792730.
* beta-D-Fructose 2,6-bisphosphate => beta-D-Fructose 6-phosphate. beta-D-Fructose 2,6-bisphosphate + H2O <=> beta-D-Fructose 6-phosphate + Orthophosphate (R02731, EC 3.1.3.46). Catalysed by 6-phosphofructo-2-kinase / fructose-2,6-biphosphatase 3: 129791057.
* D-Sorbitol <=> D-Fructose. D-Sorbitol + NAD+ <=> D-Fructose + NADH + H+ (R00875, EC 1.1.1.14). Catalysed by L-iditol 2-dehydrogenase: 129787611.
* L-Fuconate => 2-Dehydro-3-deoxy-L-fuconate. L-Fuconate <=> 2-Dehydro-3-deoxy-L-fuconate + H2O (R03688, EC 4.2.1.68). Catalysed by L-fuconate dehydratase: 129792874.

Name of this pathway: Fructose and mannose metabolism - Lutzomyia longipalpis
KEGG pathway lll00051
Class: Metabolism > Carbohydrate metabolism

Modules complete in this genome
* GDP-Man biosynthesis, Man => GDP-Man (M01015)
* GDP-Man biosynthesis, Fru-6P => GDP-Man (M01000)
